L-phenylalanine biosynthesis in Streptomyces alboniger

Class: Amino-acid biosynthesis. Proteins placed by automatic annotation (unreviewed entries).

Sub-pathway: phenylpyruvate from prephenate
Step 1 of 1: prephenate dehydratase (EC 4.2.1.51). Genes: pheA (CP975_17315, A0A5J6HHF2)
  prephenate + H(+) = 3-phenylpyruvate + CO2 + H2O [RHEA:21648]
